Protein processing in endoplasmic reticulum - Gimesia maris
KEGG pathway gmr04141
Organism: Gimesia maris (Prokaryotes > Bacteria > Planctomycetota > Gimesia)
Genes are placed on KEGG's reference pathway by orthology. The organism may not use every step.
Class: Genetic Information Processing > Folding, sorting and degradation

[Genes]
- htpG_1 (GmarT_34070): Chaperone protein HtpG [K04079]
- htpG_2 (GmarT_37440): Chaperone protein HtpG [K04079]
- hspA_1 (GmarT_32840): Spore protein SP21 [K13993]
- GmarT_35450: 18 kDa heat shock protein [K13993]
- hspA_2 (GmarT_35460): Spore protein SP21 [K13993]
- GmarT_40300: 18 kDa heat shock protein [K13993]
- hspA_3 (GmarT_42040): Spore protein SP21 [K13993]
- hspA_4 (GmarT_56230): Spore protein SP21 [K13993]
